Riboflavin biosynthesis in Metallosphaera cuprina Ar-4

Class: Cofactor biosynthesis. Proteins placed by automatic annotation (unreviewed entries).

Sub-pathway: riboflavin from 2-hydroxy-3-oxobutyl phosphate and 5-amino-6-(D-ribitylamino)uracil
Step 1 of 2: 6,7-dimethyl-8-ribityllumazine synthase (EC 2.5.1.78). Genes: ribH (Mcup_0047, F4FXW0)
  (2S)-2-hydroxy-3-oxobutyl phosphate + 5-amino-6-(D-ribitylamino)uracil = 6,7-dimethyl-8-(1-D-ribityl)lumazine + phosphate + 2 H2O + H(+) [RHEA:26152]
Step 2 of 2: riboflavin synthase (EC 2.5.1.9). Genes: Mcup_0046 (F4FXV9)
  2 6,7-dimethyl-8-(1-D-ribityl)lumazine + H(+) = 5-amino-6-(D-ribitylamino)uracil + riboflavin [RHEA:20772]

Not placed at a step:
Other members. Genes: Mcup_0045 (F4FXV8)
